Organism: Trifolium pratense
Source: RedcloverCyc enzyme list, placed on PMN pathways by enzyme name (computationally predicted pathway/genome database)

Reaction steps:
1. 3-(4-hydroxyphenyl)pyruvate + dioxygen => CO2 + homogentisate (EC 1.13.11.27)
   enzyme: 4-hydroxyphenylpyruvate dioxygenase, encoded by TP57577_TGAC_V2_GENE10161, TP57577_TGAC_V2_GENE10168, TP57577_TGAC_V2_GENE25540
2. all-trans-nonaprenyl diphosphate + homogentisate + H+ => 2-methyl-6-all-trans-nonaprenyl-1,4-benzoquinol + CO2 + diphosphate (EC 2.5.1.117)
   enzyme: homogentisate solanyltransferase, encoded by TP57577_TGAC_V2_GENE29255, TP57577_TGAC_V2_GENE2104, TP57577_TGAC_V2_GENE14492, TP57577_TGAC_V2_GENE14497
3. S-adenosyl-L-methionine + 2-methyl-6-all-trans-nonaprenyl-1,4-benzoquinol => plastoquinol-9 + S-adenosyl-L-homocysteine + H+ (EC 2.1.1.295)
   enzyme: 2-methyl-6-solanyl-1,4-benzoquinone methyltransferase, encoded by TP57577_TGAC_V2_GENE34889, TP57577_TGAC_V2_GENE22812

Genes (9): TP57577_TGAC_V2_GENE10161, TP57577_TGAC_V2_GENE10168, TP57577_TGAC_V2_GENE25540, TP57577_TGAC_V2_GENE29255, TP57577_TGAC_V2_GENE2104, TP57577_TGAC_V2_GENE14492, TP57577_TGAC_V2_GENE14497, TP57577_TGAC_V2_GENE34889, TP57577_TGAC_V2_GENE22812

Pathway name: plastoquinol-9 biosynthesis I

Identifier: PWY-1581
Synonyms: plastoquinone biosynthesis I; plastoquinone-9 biosynthesis I; plastoquinol biosynthesis I
Pathway class: Plastoquinol Biosynthesis
Part of: superpathway of plastoquinol biosynthesis
Evidence in the reference record: computational, experimental
References: PMID 11959123, 20400515

Summary (from the reference record of this pathway):
Plastoquinone, like ubiquinone, is a benzoquinone electron carrier. Plastoquinone is a member of the photosynthetic electron transport chain and is also a cofactor involved in the desaturation of phytoene in the synthesis of carotenoid, a photosynthetic pigment. It is found in higher plants, cyanobacteria and red, brown and green algae. Plastoquinone was isolated originally in in 1946 from alfalfa, but was not identified at the time. It was rediscovered in 1959 and its structure described in the same year (see [PMID 7022156]). The pathway for the biosynthesis of plastoquinone in plants starts with 3-(4-hydroxyphenyl)pyruvate, which is converted to homogentisate. homogentisate is a branching point in the formation of plastoquinones and tocopherols. The committed step in plastoquinone biosynthesis is condensation of homogentisate and all-trans-nonaprenyl diphosphate, which is catalyzed by homogentisate solanyltransferase. A different enzyme (homogentisate phytyltransferase) catalyzes the condensation of homogentisate with phytyl diphosphate, the committed step for biosynthesis of tocopherols (see vitamin E biosynthesis (tocopherols)). There is some indication that the pathway for plastoquinone biosynthesis in cyanobacteria may be different than that of plants. Inactivation of the cyanobacterial MONOMER-13901, which catalyzes the conversion of 3-(4-hydroxyphenyl)pyruvate to homogentisate, while abolishing tocopherol biosynthesis, had no effect on the synthesis of plastoquinone [PMID 12123828]. This finding suggests that plastoquinone may be synthesized in cyanobacteria by a different pathway. However, such an alternative pathway has not been described.
